# Cobalamin transport and metabolism - Bradyrhizobium sediminis
KEGG pathway bsei04980
Organism: Bradyrhizobium sediminis (Prokaryotes > Bacteria > Alphaproteobacteria > Bradyrhizobium)
The steps and any description are KEGG's general ones. This genome's genes are matched to them by orthology.
Only part of this genome's gene assignments is listed here.
Class: Organismal Systems > Digestive system

## Interactions and regulation (reference wiring, genes placed by orthology)
Cobamide coenzyme activates scpA/KMZ68_10005 [MUT].
Cobamide coenzyme binds meaB.
meaB binds scpA/KMZ68_10005 [MUT].

## Genes
metH (KMZ68_23615): methionine synthase [K00548; EC 2.1.1.13]
scpA (KMZ68_09995): methylmalonyl-CoA mutase [K01847; EC 5.4.99.2]
KMZ68_10005: methylmalonyl-CoA mutase subunit beta [K01847; EC 5.4.99.2]
meaB (KMZ68_09970): GTPase [K07588; EC 3.6.5.-]
